# Photosynthesis > photophosphorylation > ATP synthase complex > assembly > assembly factor (BFA3)

Organism: Calamus simplicifolius
Source: MapMan bin assignment (PLAZA 5.0)

Genes assigned to this bin (2):
- CALSI_Maker00002844
- CALSI_Maker00002857

Identifier: 1.1.9.3.3
Parent bin: Photosynthesis > photophosphorylation > ATP synthase complex > assembly
